Organism: Hordeum vulgare
Source: MapMan bin assignment (PLAZA 5.0)

Endomembrane system (20):
Horvu_MOREX_1H01G363900, Horvu_MOREX_3H01G042700, Horvu_MOREX_3H01G253200, Horvu_MOREX_3H01G347100, Horvu_MOREX_3H01G537300, Horvu_MOREX_3H01G580000, Horvu_MOREX_3H01G636100, Horvu_MOREX_3H01G657100, Horvu_MOREX_3H01G676800, Horvu_MOREX_4H01G082600, Horvu_MOREX_5H01G524800, Horvu_MOREX_5H01G645200, Horvu_MOREX_6H01G056200, Horvu_MOREX_6H01G459600, Horvu_MOREX_6H01G505000, Horvu_MOREX_6H01G596400, Horvu_MOREX_7H01G002800, Horvu_MOREX_7H01G136200, Horvu_MOREX_7H01G359400, Horvu_MOREX_Un01G018400

Mitochondrion (16):
Horvu_MOREX_3H01G398300, Horvu_MOREX_7H01G611100, Horvu_MOREX_2H01G091500, Horvu_MOREX_6H01G026800, Horvu_MOREX_3H01G123300, Horvu_MOREX_1H01G485300, Horvu_MOREX_4H01G387700, Horvu_MOREX_4H01G468500, Horvu_MOREX_6H01G480500, Horvu_MOREX_5H01G141100, Horvu_MOREX_6H01G269900, Horvu_MOREX_2H01G502500, Horvu_MOREX_1H01G136300, Horvu_MOREX_3H01G692200, Horvu_MOREX_2H01G001000, Horvu_MOREX_2H01G502400

Plastid (11):
Horvu_MOREX_2H01G145500 Horvu_MOREX_5H01G581900 Horvu_MOREX_7H01G550900 Horvu_MOREX_7H01G651700 Horvu_MOREX_3H01G354200 Horvu_MOREX_5H01G390400 Horvu_MOREX_3H01G060400 Horvu_MOREX_7H01G273900 Horvu_MOREX_5H01G612000 Horvu_MOREX_7H01G709300 Horvu_MOREX_5H01G524500

MapMan bin: Protein modification > targeting peptide maturation
Identifier: 18.11
Parent bin: Protein modification
Child terms with annotated genes: Protein modification > targeting peptide maturation > endomembrane system (20); Protein modification > targeting peptide maturation > mitochondrion (16); Protein modification > targeting peptide maturation > plastid (11)
